A KEGG organism pathway
Organism: Geitlerinema sp. PCC 7407 (Prokaryotes > Bacteria > Cyanobacteriota > Geitlerinema)
Derived from the reference map by orthology, which does not show that the pathway is active here.
Only part of this genome's gene assignments is listed here.

Reactions:
UDP-N-acetylmuramoyl-L-alanine => UDP-N-acetylmuramoyl-L-alanyl-D-glutamate. ATP + UDP-N-acetylmuramoyl-L-alanine + D-Glutamate <=> ADP + Orthophosphate + UDP-N-acetylmuramoyl-L-alanyl-D-glutamate (R02783, EC 6.3.2.9). Catalysed by UDP-N-acetylmuramoylalanine--D-glutamate ligase: GEI7407_0612.
UDP-N-acetylmuramoyl-L-alanyl-gamma-D-glutamyl-L-lysine + D-Alanyl-D-alanine => UDPMurNAc(oyl-L-Ala-D-gamma-Glu-L-Lys-D-Ala-D-Ala). ATP + UDP-N-acetylmuramoyl-L-alanyl-gamma-D-glutamyl-L-lysine + D-Alanyl-D-alanine <=> ADP + Orthophosphate + UDPMurNAc(oyl-L-Ala-D-gamma-Glu-L-Lys-D-Ala-D-Ala) (R04573, EC 6.3.2.10). Catalysed by UDP-N-acetylmuramoyl-tripeptide--D-alanyl-D-alanine ligase: GEI7407_3247.
UDP-N-acetylmuramoyl-L-alanyl-D-glutamate => UDP-N-acetylmuramoyl-L-alanyl-gamma-D-glutamyl-meso-2,6-diaminopimelate. ATP + UDP-N-acetylmuramoyl-L-alanyl-D-glutamate + meso-2,6-Diaminoheptanedioate <=> ADP + Orthophosphate + UDP-N-acetylmuramoyl-L-alanyl-gamma-D-glutamyl-meso-2,6-diaminopimelate (R02788, EC 6.3.2.13). Catalysed by UDP-N-acetylmuramoyl-L-alanyl-D-glutamate--2,6-diaminopimelate ligase: GEI7407_3309.
UDP-N-acetylmuramoyl-L-alanyl-gamma-D-glutamyl-meso-2,6-diaminopimelate + D-Alanyl-D-alanine => UDP-N-acetylmuramoyl-L-alanyl-D-glutamyl-6-carboxy-L-lysyl-D-alanyl-D-alanine. ATP + UDP-N-acetylmuramoyl-L-alanyl-gamma-D-glutamyl-meso-2,6-diaminopimelate + D-Alanyl-D-alanine <=> ADP + Orthophosphate + UDP-N-acetylmuramoyl-L-alanyl-D-glutamyl-6-carboxy-L-lysyl-D-alanyl-D-alanine (R04617, EC 6.3.2.10). Catalysed by UDP-N-acetylmuramoyl-tripeptide--D-alanyl-D-alanine ligase: GEI7407_3247.
D-Alanine <=> D-Alanyl-D-alanine. ATP + 2 D-Alanine <=> ADP + Orthophosphate + D-Alanyl-D-alanine (R01150, EC 6.3.2.4). Catalysed by D-alanine-D-alanine ligase: GEI7407_3410.
trans,trans-Farnesyl diphosphate => di-trans,poly-cis-Undecaprenyl diphosphate. trans,trans-Farnesyl diphosphate + 8 Isopentenyl diphosphate <=> di-trans,poly-cis-Undecaprenyl diphosphate + 8 Diphosphate (R06447, EC 2.5.1.31). Catalysed by undecaprenyl diphosphate synthase: GEI7407_0508.

Other genes on the map:
GEI7407_3682: peptidoglycan glycosyltransferase [K05515; EC 3.4.16.4]
GEI7407_1282: D-Ala-D-Ala carboxypeptidase [K07260; EC 3.4.17.14]

The pathway described above: Peptidoglycan biosynthesis - Geitlerinema sp. PCC 7407
KEGG pathway gei00550
Class: Metabolism > Glycan biosynthesis and metabolism

Peptidoglycan is a macromolecule made of long aminosugar strands cross-linked by short peptides. It forms the cell wall in bacteria surrounding the cytoplasmic membrane. The glycan strands are typically comprised of repeating N-acetylglucosamine (GlcNAc) and N-acetylmuramic acid (MurNAc) disaccharides. Each MurNAc is linked to a peptide of three to five amino acid residues. Disaccharide subunits are first assembled on the cytoplasmic side of the bacterial membrane on a polyisoprenoid anchor (lipid I and II). Polymerization of disaccharide subunits by transglycosylases and cross-linking of glycan strands by transpeptidases occur on the other side of the membrane. Bacterial cell wall biosynthesis inhibitors form a major class of antibiotics.
